# Tryptophan metabolism - Flavobacterium commune
KEGG pathway fcm00380
Organism: Flavobacterium commune (Prokaryotes > Bacteria > Bacteroidota > Flavobacterium)
The steps and any description are KEGG's general ones. This genome's genes are matched to them by orthology.
Class: Metabolism > Amino acid metabolism

[Tryptophan metabolism, tryptophan => kynurenine => 2-aminomuconate (module M00038, partly present)]
(1) L-Tryptophan => L-Formylkynurenine. L-Tryptophan + Oxygen <=> L-Formylkynurenine (R00678, EC 1.13.11.11). Catalysed by tryptophan 2,3-dioxygenase: BIW12_07360.
(2) L-Formylkynurenine => L-Kynurenine. Reaction R01959. No gene is listed for this step.
(3) L-Kynurenine => 3-Hydroxy-L-kynurenine. L-Kynurenine + Oxygen + NADPH + H+ <=> 3-Hydroxy-L-kynurenine + NADP+ + H2O (R01960, EC 1.14.13.9). Catalysed by kynurenine 3-monooxygenase: BIW12_03990.
(4) 3-Hydroxy-L-kynurenine => 3-Hydroxyanthranilate. 3-Hydroxy-L-kynurenine + H2O <=> 3-Hydroxyanthranilate + L-Alanine (R02668, EC 3.7.1.3). Catalysed by kynureninase: BIW12_04010.
(5) 3-Hydroxyanthranilate => 2-Amino-3-carboxymuconate semialdehyde. 3-Hydroxyanthranilate + Oxygen <=> 2-Amino-3-carboxymuconate semialdehyde (R02665, EC 1.13.11.6). Catalysed by 3-hydroxyanthranilate 3,4-dioxygenase: BIW12_05835.
(6) 2-Amino-3-carboxymuconate semialdehyde => 2-Aminomuconate semialdehyde. Reaction R04323. No gene is listed for this step.
(7) 2-Aminomuconate semialdehyde => 2-Aminomuconate. Reaction R03889. No gene is listed for this step.

[Further reactions]
* 3-Hydroxyanthranilate => Cinnavalininate. 2 3-Hydroxyanthranilate + 4 Oxygen <=> Cinnavalininate + 2 Superoxide + 2 Hydrogen peroxide + 2 H+ (R02670, EC 1.11.1.21). Catalysed by catalase-peroxidase: BIW12_01335.
* L-Formylkynurenine => Formylanthranilate. L-Formylkynurenine + H2O <=> Formylanthranilate + L-Alanine (R03936, EC 3.7.1.3). Catalysed by kynureninase: BIW12_04010.
* L-Kynurenine => Anthranilate. L-Kynurenine + H2O <=> Anthranilate + L-Alanine (R00987, EC 3.7.1.3). Catalysed by kynureninase: BIW12_04010.
* 2-Oxoadipate => Glutaryl-CoA. 2-Oxoadipate + CoA + NAD+ <=> Glutaryl-CoA + CO2 + NADH + H+ (R01933, EC 1.2.1.-). Catalysed by dihydrolipoyl dehydrogenase: BIW12_12285, BIW12_13185; 2-oxoglutarate dehydrogenase E2 component (dihydrolipoamide succinyltransferase): BIW12_01305, BIW12_05080.
* Glutaryl-CoA => Crotonoyl-CoA. Glutaryl-CoA + Electron-transferring flavoprotein <=> Crotonoyl-CoA + Reduced electron-transferring flavoprotein + CO2 (R02488, EC 1.3.8.6). Catalysed by glutaryl-CoA dehydrogenase: BIW12_04795.
* Acetoacetyl-CoA => Acetyl-CoA. 2 Acetyl-CoA <=> CoA + Acetoacetyl-CoA (R00238, EC 2.3.1.9). Catalysed by acetyl-CoA C-acetyltransferase: BIW12_15655.
